Organism: Legionella clemsonensis. Proteins placed by automatic annotation (unreviewed entries).

Sub-pathway: CMP-3-deoxy-D-manno-octulosonate from 3-deoxy-D-manno-octulosonate and CTP
Step 1 of 1: 3-deoxy-manno-octulosonate cytidylyltransferase (EC 2.7.7.38). Genes: kdsB (clem_10405, A0A222P479)
  3-deoxy-alpha-D-manno-oct-2-ulosonate + CTP = CMP-3-deoxy-beta-D-manno-octulosonate + diphosphate [RHEA:23448]

Pathway: CMP-3-deoxy-D-manno-octulosonate biosynthesis (nucleotide-sugar biosynthesis) in Legionella clemsonensis.
